Pathway: Biotin metabolism - Methanothermococcus okinawensis
KEGG pathway mok00780
Organism: Methanothermococcus okinawensis (Prokaryotes > Archaea > Methanobacteriota > Methanothermococcus)
Projected from a reference pathway through KEGG orthologs, so not all of it need apply to this organism.
Class: Metabolism > Metabolism of cofactors and vitamins

Biotin (vitamin H or vitamin B7) is the essential cofactor of biotin-dependent carboxylases, such as pyruvate carboxylase and acetyl-CoA carboxylase. Mammals cannot synthesize biotin, while in bacteria, fungi, and plants it is synthesized from pimelate thioester through different pathways. In E. coli and many organisms, pimelate thioester is derived from malonyl-ACP. The pathway starts with the methylation to malonyl-ACP methyl ester, followed by the fatty acid chain elongation cycle to form pimeloyl-ACP methyl ester, which is then demethylated to form pimeloyl-ACP. Pimeloyl-ACP is converted to biotin through the final four steps in the biotin bicyclic ring assembly, which are conserved among biotin-producing organisms. In B. subtilis, biotin is derived from pimeloyl-ACP formed by oxidative cleavage of long-chain acyl-ACPs. Some bacteria synthesize biotin from pimeloyl-CoA derived from pimelate. Biotin is covalently attached to biotin-dependent carboxylase by biotin protein ligase, also known as holocarboxylase synthase in mammals, to form an active holocarboxylase. After degradation of the biotinylated carboxylase into biocytin, it is further degraded by biotinidase to release free biotin, which is recycled in holocarboxylase synthesis. Biotin is catabolized by beta-oxidation of the valeric acid side chain or oxidation of sulfur in the heterocyclic ring.

Biotin biosynthesis, pimeloyl-ACP/CoA => biotin (module M00123, complete in this genome):
(1) Pimeloyl-[acyl-carrier protein] => 8-Amino-7-oxononanoate. Pimeloyl-[acyl-carrier protein] + L-Alanine <=> 8-Amino-7-oxononanoate + Acyl-carrier protein + CO2 (R10124, EC 2.3.1.47). Catalysed by 8-amino-7-oxononanoate synthase: Metok_1552.
(2) New starting compound: Pimeloyl-CoA => 8-Amino-7-oxononanoate. Pimeloyl-CoA + L-Alanine <=> 8-Amino-7-oxononanoate + CoA + CO2 (R03210, EC 2.3.1.47). Catalysed by 8-amino-7-oxononanoate synthase: Metok_1552.
(3) 8-Amino-7-oxononanoate => 7,8-Diaminononanoate. S-Adenosyl-L-methionine + 8-Amino-7-oxononanoate <=> S-Adenosyl-4-methylthio-2-oxobutanoate + 7,8-Diaminononanoate (R03231, EC 2.6.1.62). Catalysed by adenosylmethionine---8-amino-7-oxononanoate aminotransferase: Metok_1337.
(4) 7,8-Diaminononanoate => Dethiobiotin. ATP + 7,8-Diaminononanoate + CO2 <=> ADP + Orthophosphate + Dethiobiotin (R03182, EC 6.3.3.3). Catalysed by dethiobiotin synthetase: Metok_1170.
(5) Dethiobiotin => Biotin. Dethiobiotin + Sulfur donor + 2 S-Adenosyl-L-methionine + 2 e- + 2 H+ <=> Biotin + 2 L-Methionine + 2 5'-Deoxyadenosine (R01078, EC 2.8.1.6). Catalysed by biotin synthase: Metok_0266.

Further reactions:
Pimelate => Pimeloyl-CoA. ATP + Pimelate + CoA <=> AMP + Diphosphate + Pimeloyl-CoA (R03209, EC 6.2.1.14). Catalysed by 6-carboxyhexanoate--CoA ligase: Metok_1553.
8-Amino-7-(carboxyamino)nonanoate => Dethiobiotin. 8-Amino-7-(carboxyamino)nonanoate + ATP <=> Dethiobiotin + ADP + Orthophosphate (R12934, EC 6.3.3.3). Catalysed by dethiobiotin synthetase: Metok_1170.
Biotin => Biotinyl-5'-AMP. ATP + Biotin <=> Diphosphate + Biotinyl-5'-AMP (R01074, EC 6.3.4.15). Catalysed by BirA family transcriptional regulator, biotin operon repressor / biotin---[acetyl-CoA-carboxylase] ligase: Metok_0927.
Biotinyl-5'-AMP => Holo-[carboxylase]. Biotinyl-5'-AMP + Apo-[carboxylase] <=> AMP + Holo-[carboxylase] (R05145, EC 6.3.4.15). Catalysed by BirA family transcriptional regulator, biotin operon repressor / biotin---[acetyl-CoA-carboxylase] ligase: Metok_0927.

Modules complete in this genome:
Biotin biosynthesis, pimeloyl-ACP/CoA => biotin (M00123)
Biotin biosynthesis, BioW pathway, pimelate => pimeloyl-CoA => biotin (M00577)
